EMBL GEMs Geobacter pickeringii G13: Glycine and Serine Metabolism
Organism: Geobacter pickeringii G13
6 reactions and 6 genes.
The model file names no subsystems; reactions are grouped by the subsystem or pathway that their identifiers have in BiGG, VMH, KEGG or MetaCyc, so a group may be only a fragment of its pathway.

- 3-Phospho-D-glycerate + Nicotinamide adenine dinucleotide -> 3-Phosphohydroxypyruvate + H+ + Nicotinamide adenine dinucleotide - reduced in the cytosol. Phosphoglycerate dehydrogenase (EC 1.1.1.95), encoded by WP_039742997.1.
- 3-Phosphohydroxypyruvate + L-Glutamate -> 2-Oxoglutarate + O-Phospho-L-serine in the cytosol. Phosphoserine transaminase (EC 2.6.1.52), encoded by WP_039744382.1.
- H2O + O-Phospho-L-serine -> Phosphate + L-Serine in the cytosol. Phosphoserine phosphatase (L-serine) (EC 3.1.3.3), encoded by WP_039741995.1 or WP_039745026.1.
- L-Serine + 5,6,7,8-Tetrahydrofolate <-> Glycine + H2O + 5,10-Methylenetetrahydrofolate in the cytosol. Glycine hydroxymethyltransferase, reversible (EC 2.1.2.1), encoded by WP_039741962.1.
- Acetyl-CoA + Glycine <-> L-2-Amino-3-oxobutanoate + Coenzyme A in the cytosol. Glycine C-acetyltransferase (EC 2.3.1.37), no gene assigned.
- L-Serine -> Ammonium + Pyruvate in the cytosol. L-serine deaminase (EC 4.3.1.19), encoded by WP_039744207.1.